Glutamate metabolism in Solimonas aquatica DSM 25927
Subsystem of EMBL GEMs Solimonas aquatica DSM 25927, a genome-scale metabolic model of Solimonas aquatica DSM 25927. It holds 5 reactions and 8 genes.
The model file names no subsystems; reactions are grouped by the subsystem or pathway that their identifiers have in BiGG, VMH, KEGG or MetaCyc, so a group may be only a fragment of its pathway.

1. Glutamine synthetase (GLNS), EC 6.3.1.2
   ATP + L-Glutamate + Ammonium → ADP + L-Glutamine + H+ + Phosphate  (cytosol)
   Genes: WP_093284190.1

2. Glutaminase (GLUN), EC 6.3.5.5
   L-Glutamine + H2O → L-Glutamate + Ammonium  (cytosol)
   Genes: WP_093281217.1 or WP_093281219.1 or WP_093286328.1

3. Glutamate Decarboxylase (GLUDC), EC 4.1.1.15
   L-Glutamate + H+ → 4-Aminobutanoate + CO2  (cytosol)
   Genes: WP_093285576.1

4. Glutamate dehydrogenase  NAD (GLUDxi), EC 1.4.1.4
   L-Glutamate + H2O + NAD+ → 2-Oxoglutarate + H+ + NADH + Ammonium  (cytosol)
   Genes: WP_093289583.1

5. Glutamate synthase (NADPH) (GLUSy), EC 1.4.1.13
   2-Oxoglutarate + L-Glutamine + H+ + NADPH → 2 L-Glutamate + NADP+  (cytosol)
   Genes: WP_093288859.1 and WP_093288860.1

Genes: WP_093284190.1, WP_093285576.1, WP_093289583.1, WP_093281217.1, WP_093281219.1, WP_093286328.1, WP_093288859.1, WP_093288860.1